Organism: Tarenaya hassleriana
Source: MapMan bin assignment (PLAZA 5.0)

Genes assigned to this bin (2):
- THA.LOC104804235
- THA.LOC104819776

MapMan bin: Cell cycle organisation > mitosis and meiosis > metaphase to anaphase transition > Anaphase-Promoting Complex/Cyclosome (APC/C)-dependent ubiquitination > APC/C E3 ubiquitin protein ligase complex > catalytic core subcomplex > component APC10
Identifier: 13.3.3.1.1.3.2
Parent bin: Cell cycle organisation > mitosis and meiosis > metaphase to anaphase transition > Anaphase-Promoting Complex/Cyclosome (APC/C)-dependent ubiquitination > APC/C E3 ubiquitin protein ligase complex > catalytic core subcomplex
